Organism: Rattus norvegicus (translated from human by orthology)
Evidence: text mining, prediction, high-throughput screens or automatic expansion of pathway diagrams; not curated as such by hand

Text-mined or predicted regulation:
- Transcription factors without a cited paper, each regulates transcription of [this gene product]: A0A8I5ZMQ8, Ets1, Hnf4a, Mitf, Spi1 [PAZAR, DoRothEA confidence D]; A6JL60, Atf3, Nr3c1 [ENCODE-proximal]; E2f4 [ARACNe-GTEx, PAZAR, DoRothEA confidence D]; Myc [RegNetwork, TRED, DoRothEA confidence D]

Target: Idh3b
Identifier: A0A8I6AMM2